AGORA2 Prevotella albensis DSM 11370, a genome-scale metabolic model of Prevotella albensis DSM 11370: subsystems with one or two reactions
Reactions are grouped by the subsystem they have in other AGORA2 strains.

Aminobenzoate degradation
- 4-hydroxybenzoate + H+ <-> CO2 + Phenol in the cytoplasm. 4 hydroxybenzoate carboxy lyase phenol forming, encoded by g.207235.CDS.1836.

Beta-alanine metabolism
- 4-Aminobutanal + H2O + NAD+ -> 4-Aminobutanoate + 2 H+ + NADH in the cytoplasm. Aminobutyraldehyde Dehydrogenase (EC 1.2.1.-, 1.2.1.19, 1.2.1.3), encoded by g.207235.CDS.1243.
- L-aspartate + H+ -> beta-alanine + CO2 in the cytoplasm. Aspartate 1-Decarboxylase (EC 4.1.1.11, 4.1.1.15), encoded by g.207235.CDS.662.

Glutathione metabolism
- L-cysteinylglycine + H2O -> L-cysteine + Glycine in the cytoplasm. Alanyl Aminopeptidase (Cys-Gly) (EC 3.4.11.1, 3.4.11.2, 3.4.11.23, 3.4.13.-, 3.4.13.18), encoded by g.207235.CDS.1848 or g.207235.CDS.1930 or g.207235.CDS.1126 or g.207235.CDS.627.
- 2 Reduced glutathione + NADP+ <-> Oxidized glutathione + H+ + NADPH in the cytoplasm. glutathione disulfide reductase (EC 1.8.1.7), no gene assigned.

Plant polysaccharide degradation
- Arabinotriose + 2 H2O -> 3 L-arabinose in the periplasm. arabinotriose arabinosidase, periplasmatic, no gene assigned.
- H2O + Sucrose -> D-Fructose + D-glucose in the cytoplasm. sucrose hydrolyzing enzyme (EC 3.2.1.26), encoded by g.207235.CDS.312 or g.207235.CDS.2075.

Benzoate degradation
- 2-Carboxy-2,5-dihydro-5-oxofuran-2-acetate + H+ -> 5-Oxo-4,5-dihydrofuran-2-acetate + CO2 in the cytoplasm. 4-carboxymuconolactone decarboxylase (EC 4.1.1.44), encoded by g.207235.CDS.228.

Cholesterol metabolism
- Dimethylallyl diphosphate + Isopentenyl diphosphate -> Geranyl diphosphate + Diphosphate in the cytoplasm. Dimethylallyltranstransferase (EC 2.5.1.1), encoded by unknown genes and (g.207235.CDS.217 or g.207235.CDS.1741).
- Geranyl diphosphate + Isopentenyl diphosphate -> Farnesyl diphosphate + Diphosphate in the cytoplasm. Geranyltranstransferase (EC 2.5.1.10), encoded by unknown genes and (g.207235.CDS.217 or g.207235.CDS.1741).

Nucleotide sugar metabolism
- dTTP + D-Glucose 1-phosphate + H+ -> dTDP-glucose(2-) + Diphosphate in the cytoplasm. Glucose-1-Phosphate Thymidylyltransferase (EC 2.7.7.24), encoded by g.207235.CDS.364.
- dTDP-glucose(2-) -> dTDP-4-dehydro-6-deoxy-alpha-D-glucose(2-) + H2O in the cytoplasm. DTDPglucose 4, 6-Dehydratase (EC 4.2.1.46), encoded by g.207235.CDS.410 or g.207235.CDS.1641.

Ascorbate and aldarate metabolism
- D-Galactarate -> 5-Dehydro-4-deoxy-D-glucarate + H2O in the cytoplasm. galactarate dehydratase (EC 4.2.1.42), encoded by g.207235.CDS.410 or g.207235.CDS.1641.

tRNA Charging
- ATP + L-glutamate + tRNA (Glu) -> AMP + L-Glutamyl-tRNA(Glu) + Diphosphate in the cytoplasm. Glutamyl-tRNA synthetase (EC 6.1.1.17), encoded by g.207235.CDS.2198.

Tetrahydrobiopterin metabolism
- GTP + H2O -> 7,8-dihydroneopterin 3-triphosphate(4-) + Formate + H+ in the cytoplasm. GTP Cyclohydrolase I (EC 3.5.4.16), encoded by g.207235.CDS.1611 or g.207235.CDS.655.

Miscellaneous
- CO2 + H2O <-> H+ + Bicarbonate in the cytoplasm. Carboxylic Acid Dissociation (EC 4.2.1.1), no gene assigned.

Squalene and cholesterol synthesis
- Isopentenyl diphosphate <-> Dimethylallyl diphosphate in the cytoplasm. Isopentenyl-Diphosphate D-Isomerase (EC 5.3.3.2), encoded by g.207235.CDS.1364.
- ATP + (R)-mevalonate -> (R)-5-phosphonatomevalonate(3-) + ADP + H+ in the cytoplasm. Mevalonate Kinase (ATP) Cytosol, encoded by g.207235.CDS.492 or g.207235.CDS.171 or g.207235.CDS.1500.

O-glycan degradation
- GT1b + H2O -> N-acetylneuraminate + GD1b in the cytoplasm. Sialidase, Cytosol (Neu2), encoded by g.207235.CDS.192 or g.207235.CDS.53 or g.207235.CDS.1241.

Others
- NADP+ + Protein dithiol <-> H+ + NADPH + Protein disulfide in the cytoplasm. NADPH protein-disulfide oxidoreductase, encoded by g.207235.CDS.1317.

Carbon fixation in photosynthetic organisms
- H2O + Sedoheptulose 1,7-bisphosphate -> phosphate + Sedoheptulose 7-phosphate in the cytoplasm. Sedoheptulose 1,7-bisphosphate 1-phosphohydrolase, encoded by g.207235.CDS.1222.

ROS detoxification
- Hydrogen peroxide + Reduced thioredoxin -> 2 H2O + Oxidized thioredoxin in the cytoplasm. hydrogen peroxide reductase (thioredoxin) (EC 1.11.1.7), encoded by g.207235.CDS.1077 or g.207235.CDS.1318.

Sulfur metabolism
- H+ + NADPH + Oxidized thioredoxin <-> NADP+ + Reduced thioredoxin in the cytoplasm. Thioredoxin reductase (EC 1.8.1.9), encoded by g.207235.CDS.504.